Nitrate reduction (assimilation) in Micromonospora arida

Class: Nitrogen metabolism. Proteins placed by automatic annotation (unreviewed entries).

Member: assimilatory sulfite reductase (ferredoxin) (EC 1.8.7.1). Genes: DLJ58_27410 (A0A3N9WV18)
  hydrogen sulfide + 6 oxidized [2Fe-2S]-[ferredoxin] + 3 H2O = sulfite + 6 reduced [2Fe-2S]-[ferredoxin] + 7 H(+) [RHEA:23132]
